EMBL GEMs Acinetobacter celticus ANC 4603: Transport, extracellular
Organism: Acinetobacter celticus ANC 4603
30 reactions and 24 genes.
The model file names no subsystems; reactions are grouped by the subsystem or pathway that their identifiers have in BiGG, VMH, KEGG or MetaCyc, so a group may be only a fragment of its pathway.

- Acetaldehyde [extracellular space] ⇌ Acetaldehyde [cytosol]. Acetaldehyde reversible transport, spontaneous (no gene).
- Adenine [extracellular space] + H+ [extracellular space] → Adenine [cytosol] + H+ [cytosol]. Adenine transport in via proton symport, encoded by WP_068886032.1.
- L-Alanine [extracellular space] + H+ [extracellular space] ⇌ L-Alanine [cytosol] + H+ [cytosol]. L alanine reversible transport via proton symport, encoded by WP_068886343.1.
- L-Aspartate [extracellular space] + 2 H+ [extracellular space] → L-Aspartate [cytosol] + 2 H+ [cytosol]. Aspartate transport via proton symport (2 H), encoded by WP_068887160.1.
- Benzoate [extracellular space] ⇌ Benzoate [cytosol]. Benzoate transport (diffusion), spontaneous (no gene).
- Choline [extracellular space] + H+ [extracellular space] ⇌ Choline [cytosol] + H+ [cytosol]. Choline transport via proton symport, encoded by WP_068885707.1 or WP_068887543.1.
- CO2 [extracellular space] ⇌ CO2 [cytosol]. CO2 transporter via diffusion, spontaneous (no gene).
- H+ [extracellular space] + D-Lactate [extracellular space] ⇌ H+ [cytosol] + D-Lactate [cytosol]. D lactate transport via proton symport, encoded by WP_068887563.1.
- Ethanolamine [extracellular space] ⇌ Ethanolamine [cytosol]. Ethanolamine transport via diffusion  extracellular, no gene assigned.
- Fumarate [extracellular space] + 2 H+ [extracellular space] → Fumarate [cytosol] + 2 H+ [cytosol]. Fumarate transport via proton symport (2 H), encoded by WP_068887160.1.
- Glycolate [extracellular space] + H+ [extracellular space] ⇌ Glycolate [cytosol] + H+ [cytosol]. Glycolate transport via proton symport, reversible, encoded by WP_068887563.1.
- Glycine [extracellular space] + H+ [extracellular space] ⇌ Glycine [cytosol] + H+ [cytosol]. Glycine reversible transport via proton symport, encoded by WP_068886343.1 or WP_068887543.1.
- Guanine [extracellular space] + H+ [extracellular space] → Guanine [cytosol] + H+ [cytosol]. Guanine reversible transport via proton symport, encoded by WP_068886032.1.
- H2O [extracellular space] ⇌ H2O [cytosol]. H2O transport via diffusion, encoded by WP_068885670.1 (can also be spontaneous).
- Hydrogen sulfide [extracellular space] ⇌ Hydrogen sulfide [cytosol]. H2St, spontaneous (no gene).
- H+ [extracellular space] + Potassium [extracellular space] → H+ [cytosol] + Potassium [cytosol]. Potassium reversible transport  via proton symport, encoded by WP_068888707.1 or WP_068889486.1 or (WP_068889486.1 and WP_068889488.1).
- H+ [extracellular space] + L-Lactate [extracellular space] ⇌ H+ [cytosol] + L-Lactate [cytosol]. L lactate reversible transport via proton symport, encoded by WP_068887563.1.
- H+ [extracellular space] + L-Lysine [extracellular space] → H+ [cytosol] + L-Lysine [cytosol]. L lysine reversible transport via proton symport, encoded by WP_068886034.1.
- 2 H+ [extracellular space] + L-Malate [extracellular space] → 2 H+ [cytosol] + L-Malate [cytosol]. Malate transport via proton symport (2 H), encoded by WP_068887160.1.
- Sodium [cytosol] + H+ [extracellular space] → H+ [cytosol] + Sodium [extracellular space]. Sodium proton antiporter  HNA is 11, encoded by WP_068885986.1 or WP_068889236.1 or WP_068889240.1 or WP_068889242.1 or WP_068889244.1 or WP_068889246.1.
- 2 Sodium [cytosol] + 3 H+ [extracellular space] → 3 H+ [cytosol] + 2 Sodium [extracellular space]. Sodium proton antiporter (H:NA is 1.5), encoded by WP_068885617.1.
- Ammonium [extracellular space] ⇌ Ammonium [cytosol]. Ammonia reversible transport, encoded by WP_068889351.1 (can also be spontaneous).
- O2 [extracellular space] ⇌ O2 [cytosol]. O2 transport  diffusion, spontaneous (no gene).
- H+ [extracellular space] + Phosphate [extracellular space] ⇌ H+ [cytosol] + Phosphate [cytosol]. Phosphate reversible transport via symport, encoded by WP_068888767.1.
- Sodium [extracellular space] + (R)-Pantothenate [extracellular space] ⇌ Sodium [cytosol] + (R)-Pantothenate [cytosol]. Pantothenate sodium symporter, encoded by WP_068887317.1.
- Sodium [extracellular space] + L-Proline [extracellular space] → Sodium [cytosol] + L-Proline [cytosol]. Na+/Proline-L symporter, encoded by WP_068886512.1.
- Sodium [extracellular space] + L-Serine [extracellular space] → Sodium [cytosol] + L-Serine [cytosol]. L-serine via sodium symport, encoded by WP_068889428.1.
- 2 H+ [extracellular space] + Succinate [extracellular space] → 2 H+ [cytosol] + Succinate [cytosol]. Succinate transport via proton symport (2 H), encoded by WP_068887160.1.
- H+ [extracellular space] + Succinate [extracellular space] ⇌ H+ [cytosol] + Succinate [cytosol]. Succinate transport via proton symport, encoded by WP_068886240.1.
- Sodium [extracellular space] + L-Threonine [extracellular space] → Sodium [cytosol] + L-Threonine [cytosol]. L-threonine  via sodium symport, encoded by WP_068889428.1.